LOC120097699
Organism: Rattus norvegicus (translated from human by orthology)
Identifier: A0A8I6GKT1

Regulation collected from pathway and interaction resources:
- Signalling regulators without a cited paper, each inhibits LOC120097699: A6IK16 [KEGG]